AGORA2 Gorillibacterium timonense CSUR P2011: Valine, leucine, and isoleucine metabolism
Organism: Gorillibacterium timonense CSUR P2011
31 reactions and 17 genes.
Reactions are grouped by the subsystem they have in other AGORA2 strains.

- (R)-2,3-Dihydroxy-3-methylpentanoate + NADP+ <-> (R)-3-Hydroxy-3-methyl-2-oxopentanoate + H+ + NADPH in the cytoplasm. (R)-2,3-Dihydroxy-3-methylpentanoate:NADP+ oxidoreductase (EC 1.1.1.86), encoded by BN2684_RS07615.
- 2-methylbutanoyl-CoA(4-) + dihydrolipoamide <-> S-(2-Methylbutanoyl)-dihydrolipoamide + CoA in the cytoplasm. (S)-2-methylbutanoyl-CoA:enzyme N6-(dihydrolipoyl)lysine S-(2-methylbutanoyl)transferase (EC 2.3.1.168), encoded by BN2684_RS19390.
- dihydrolipoamide + Isovaleryl-CoA <-> S-(2-Methylbutanoyl)-dihydrolipoamide + CoA in the cytoplasm. 3-methylbutanoyl-CoA:enzyme N6-(dihydrolipoyl)lysine (EC 2.3.1.168), encoded by BN2684_RS19390.
- 2-Methyl-1-hydroxybutyl-TPP + lipoamide <-> S-(2-Methylbutanoyl)-dihydrolipoamide + Thiamine diphosphate in the cytoplasm. LPAMMBT2 (EC 1.2.4.4), encoded by BN2684_RS19385 and BN2684_RS19380.
- 3-methyl-2-oxobutanoate + H+ + Thiamine diphosphate -> 2-Methyl-1-hydroxypropyl-TPP + CO2 in the cytoplasm. Branched-chain alpha-keto acid dehydrogenase, E1 component, beta subunit (EC 1.2.4.4), encoded by BN2684_RS19385 and BN2684_RS19380.
- 2-Methyl-1-hydroxypropyl-TPP + lipoamide <-> S-(2-Methylpropanoyl)-dihydrolipoamide + Thiamine diphosphate in the cytoplasm. LPAMMPT (EC 1.2.4.4), encoded by BN2684_RS19380 and BN2684_RS19385.
- dihydrolipoamide + isobutyryl-CoA(4-) <-> S-(2-Methylpropanoyl)-dihydrolipoamide + CoA in the cytoplasm. 2-methylpropanoyl-coa[c]:enzyme N6-(dihydrolipoyl)lysine (EC 2.3.1.168), encoded by BN2684_RS19390.
- 3-methyl-2-oxopentanoate + H+ + Thiamine diphosphate -> 2-Methyl-1-hydroxybutyl-TPP + CO2 in the cytoplasm. 3 methyl 2 oxopentanoate decarboxylase (EC 1.2.4.4), encoded by BN2684_RS19385 and BN2684_RS19380.
- 4-methyl-2-oxopentanoate + H+ + Thiamine diphosphate -> 3-Methyl-1-hydroxybutyl-TPP + CO2 in the cytoplasm. 4-methyl-2-oxopentanoate decarboxylase (EC 1.2.4.4), encoded by BN2684_RS19380 and BN2684_RS19385.
- 3-Methyl-1-hydroxybutyl-TPP + lipoamide <-> S-(3-Methylbutanoyl)-dihydrolipoamide + Thiamine diphosphate in the cytoplasm. LPAMMBT (EC 1.2.4.4), encoded by BN2684_RS19385 and BN2684_RS19380.
- 2-Oxobutanoate + Hydroxy ethyl Thiamin diphosphate <-> (S)-2-Aceto-2-hydroxybutanoate + Thiamine diphosphate in the cytoplasm. (S)-2-Aceto-2-hydroxybutanoate pyruvate-lyase (carboxylating) (EC 2.2.1.6), encoded by BN2684_RS07605 and BN2684_RS07610.
- H+ + Pyruvate + Thiamine diphosphate -> CO2 + Hydroxy ethyl Thiamin diphosphate in the cytoplasm. pyruvatethiamin diphosphate acetaldehydetransferase (EC 2.2.1.6), encoded by (BN2684_RS07610 and BN2684_RS07605) or (BN2684_RS19500 and BN2684_RS19495).
- S-Acetyldihydrolipoamide + Thiamine diphosphate -> Hydroxy ethyl Thiamin diphosphate + lipoamide in the cytoplasm. Lipoamide synthase (EC 1.2.4.1), encoded by BN2684_RS19495 and BN2684_RS19500.
- 2 2-methylbutanoyl-CoA(4-) + O2 -> 2 2-methylcrotonoyl-CoA(4-) + 2 H2O in the cytoplasm. (S)-2-methylbutanoyl-CoA:oxygen 2,3-oxidoreductase (EC 1.3.8.1), encoded by BN2684_RS24130.
- 2 isobutyryl-CoA(4-) + O2 -> 2 2-Methylprop-2-enoyl-CoA + 2 H2O in the cytoplasm. acyl-CoA dehydrogenase (Isobutiryl-CoA) (EC 1.3.8.1), encoded by BN2684_RS24130.
- (R)-2,3-Dihydroxy-3-methylbutanoate -> 3-methyl-2-oxobutanoate + H2O in the cytoplasm. dihydroxy-acid dehydratase (2,3-dihydroxy-3-methylbutanoate) (EC 4.2.1.9), encoded by BN2684_RS16480.
- 3-Carboxy-3-hydroxy-4-methylpentanoate + CoA + H+ <-> 3-methyl-2-oxobutanoate + Acetyl-CoA + H2O in the cytoplasm. 3-methyl-2-oxobutanoate synthase (EC 2.3.3.13, 4.1.3.12), encoded by BN2684_RS07620.
- H2O + NAD+ + L-valine <-> 3-methyl-2-oxobutanoate + H+ + NADH + Ammonium in the cytoplasm. Valine dehydrogenase (NAD+) (EC 1.4.1.23), encoded by BN2684_RS03225.
- 2-Oxoglutarate + L-valine <-> 3-methyl-2-oxobutanoate + L-glutamate in the cytoplasm. Valine Transaminase (EC 2.6.1.42, 2.6.1.6), encoded by BN2684_RS20300.
- 2-Oxoglutarate + L-isoleucine <-> 3-methyl-2-oxopentanoate + L-glutamate in the cytoplasm. Isoleucine Transaminase (EC 2.6.1.42), encoded by BN2684_RS20300.
- 2-Oxoglutarate + L-leucine <-> 4-methyl-2-oxopentanoate + L-glutamate in the cytoplasm. Leucine Transaminase (EC 2.6.1.42, 2.6.1.6, 2.6.1.67), encoded by BN2684_RS20300.
- (R)-2,3-Dihydroxy-3-methylpentanoate -> 3-methyl-2-oxopentanoate + H2O in the cytoplasm. Dihydroxy-acid dehydratase (2,3-dihydroxy-3-methylpentanoate) (EC 4.2.1.9), encoded by BN2684_RS16480.
- 3-hydroxy-2-methylpropanoate + NAD+ -> 2-methyl-3-oxopropanoate + H+ + NADH in the cytoplasm. 3 hydroxyisobutyrate dehydrogenase (EC 1.1.1.31), encoded by BN2684_RS07800.
- D-erythro-3-Methylmalate + NAD+ -> 2-Oxobutanoate + CO2 + NADH in the cytoplasm. (2R,3S)-3-methylmalate:NAD+ oxidoreductase, encoded by BN2684_RS07625.
- 3-Carboxy-2-hydroxy-4-methylpentanoate + NAD+ <-> 3-Carboxy-4-methyl-2-oxopentanoate + H+ + NADH in the cytoplasm. 3-isopropylmalate dehydrogenase (EC 1.1.1.85), encoded by BN2684_RS07625.
- 3-Carboxy-2-hydroxy-4-methylpentanoate <-> 2-Isopropylmaleate + H2O in the cytoplasm. 3-isopropylmalate dehydratase (EC 4.2.1.33), encoded by BN2684_RS23685 or (BN2684_RS23685 and BN2684_RS23690) or BN2684_RS23690.
- 2-Isopropylmaleate + H2O <-> 3-Carboxy-3-hydroxy-4-methylpentanoate in the cytoplasm. 2-isopropylmalate hydratase (EC 4.2.1.33), encoded by BN2684_RS23685 or (BN2684_RS23685 and BN2684_RS23690) or BN2684_RS23690.
- (R)-2,3-Dihydroxy-3-methylbutanoate + NADP+ <-> (S)-2-Acetolactate + H+ + NADPH in the cytoplasm. ketol-acid reductoisomerase (2,3-dihydroxy-3-methylbutanoate) (EC 1.1.1.86), encoded by BN2684_RS07615.
- (R)-2,3-Dihydroxy-3-methylbutanoate + NADP+ <-> 2-Oxo-3-hydroxyisovalerate + H+ + NADPH in the cytoplasm. ketol-acid reductoisomerase (2,3-dihydroxy-3-methylbutanoate) (EC 1.1.1.86), encoded by BN2684_RS07615.
- H2O + L-leucine + NAD+ -> 4-methyl-2-oxopentanoate + H+ + NADH + Ammonium in the cytoplasm. L-leucine:NAD+ oxidoreductase(deaminating) irreversible, encoded by BN2684_RS03225.
- H2O + L-isoleucine + NAD+ -> 3-methyl-2-oxopentanoate + H+ + NADH + Ammonium in the cytoplasm. ile-L[c]:nad[c]+ oxidoreductase(deaminating) irreversible, encoded by BN2684_RS03225.

Genes: BN2684_RS07615, BN2684_RS19390, BN2684_RS19385, BN2684_RS19380, BN2684_RS07620, BN2684_RS07605, BN2684_RS07610, BN2684_RS19500, BN2684_RS19495, BN2684_RS24130, BN2684_RS16480, BN2684_RS07800, BN2684_RS20300, BN2684_RS07625, BN2684_RS23685, BN2684_RS23690, BN2684_RS03225